# Pantothenate and CoA biosynthesis - Poriferisphaera corsica
KEGG pathway pcor00770
Organism: Poriferisphaera corsica (Prokaryotes > Bacteria > Planctomycetota > Poriferisphaera)
The steps and any description are KEGG's general ones. This genome's genes are matched to them by orthology.
Class: Metabolism > Metabolism of cofactors and vitamins

Pantothenate biosynthesis, valine/L-aspartate => pantothenate (module M00119, complete in this genome):
1. L-Valine <=> 3-Methyl-2-oxobutanoic acid. L-Valine + 2-Oxoglutarate <=> 3-Methyl-2-oxobutanoic acid + L-Glutamate (R01214, EC 2.6.1.42). Catalysed by branched-chain amino acid aminotransferase: ilvE_1 (KS4_21070), ilvE_2 (KS4_30430).
2. 3-Methyl-2-oxobutanoic acid => 2-Dehydropantoate. 5,10-Methylenetetrahydrofolate + 3-Methyl-2-oxobutanoic acid + H2O <=> Tetrahydrofolate + 2-Dehydropantoate (R01226, EC 2.1.2.11). Catalysed by 3-methyl-2-oxobutanoate hydroxymethyltransferase: panB (KS4_06630).
3. 2-Dehydropantoate <=> (R)-Pantoate. (R)-Pantoate + NADP+ <=> 2-Dehydropantoate + NADPH + H+ (R02472, EC 1.1.1.169). Catalysed by 2-dehydropantoate 2-reductase: panE (KS4_19070).
4. New starting compound: L-Aspartate => beta-Alanine. L-Aspartate <=> beta-Alanine + CO2 (R00489, EC 4.1.1.11). Catalysed by aspartate 1-decarboxylase: panD (KS4_24540).
5. (R)-Pantoate + beta-Alanine => Pantothenate. ATP + (R)-Pantoate + beta-Alanine <=> AMP + Diphosphate + Pantothenate (R02473, EC 6.3.2.1). Catalysed by pantoate--beta-alanine ligase: panC (KS4_01850).

Coenzyme A biosynthesis, pantothenate => CoA (module M00120, complete in this genome):
1. Pantothenate => D-4'-Phosphopantothenate. ATP + Pantothenate <=> ADP + D-4'-Phosphopantothenate (R03018, EC 2.7.1.33). Catalysed by type III pantothenate kinase: coaX (KS4_04500).
2. D-4'-Phosphopantothenate => (R)-4'-Phosphopantothenoyl-L-cysteine. CTP + D-4'-Phosphopantothenate + L-Cysteine <=> CMP + Diphosphate + (R)-4'-Phosphopantothenoyl-L-cysteine (R04231, EC 6.3.2.5). Catalysed by phosphopantothenoylcysteine decarboxylase / phosphopantothenate---cysteine ligase: coaBC_1 (KS4_01390).
3. (R)-4'-Phosphopantothenoyl-L-cysteine => Pantetheine 4'-phosphate. (R)-4'-Phosphopantothenoyl-L-cysteine <=> Pantetheine 4'-phosphate + CO2 (R03269, EC 4.1.1.36). Catalysed by phosphopantothenoylcysteine decarboxylase / phosphopantothenate---cysteine ligase: coaBC_1.
4. Pantetheine 4'-phosphate <=> Dephospho-CoA. ATP + Pantetheine 4'-phosphate <=> Diphosphate + Dephospho-CoA (R03035, EC 2.7.7.3). Catalysed by pantetheine-phosphate adenylyltransferase: coaD (KS4_20390).
5. Dephospho-CoA => CoA. ATP + Dephospho-CoA <=> ADP + CoA (R00130, EC 2.7.1.24). Catalysed by dephospho-CoA kinase: coaE (KS4_19760).

Further reactions:
3-Aminopropanal => beta-Alanine. 3-Aminopropanal + NAD+ + H2O <=> beta-Alanine + NADH + H+ (R00904, EC 1.2.1.3). Catalysed by aldehyde dehydrogenase (NAD+): aldA (KS4_17510).
CoA + Apo-[acyl-carrier protein] => Acyl-carrier protein + Adenosine 3',5'-bisphosphate. CoA + Apo-[acyl-carrier protein] <=> Adenosine 3',5'-bisphosphate + Acyl-carrier protein (R01625, EC 2.7.8.7). Catalysed by holo-[acyl-carrier protein] synthase: acpS (KS4_21400).
Pyruvate => (S)-2-Acetolactate. (S)-2-Acetolactate + CO2 <=> 2 Pyruvate (R00226, EC 2.2.1.6). Catalysed by acetolactate synthase I/II/III large subunit: ilvB (KS4_06290); acetolactate synthase I/III small subunit: ilvH (KS4_24530).
(S)-2-Acetolactate => (R)-2,3-Dihydroxy-3-methylbutanoate. (R)-2,3-Dihydroxy-3-methylbutanoate + NADP+ <=> (S)-2-Acetolactate + NADPH + H+ (R04439, EC 1.1.1.86). Catalysed by ketol-acid reductoisomerase: ilvC (KS4_22150).
(R)-2,3-Dihydroxy-3-methylbutanoate => 3-Methyl-2-oxobutanoic acid. (R)-2,3-Dihydroxy-3-methylbutanoate <=> 3-Methyl-2-oxobutanoic acid + H2O (R04441, EC 4.2.1.9). Catalysed by dihydroxy-acid dehydratase: ilvD (KS4_20580).
Pantetheine => Pantetheine 4'-phosphate. ATP + Pantetheine <=> ADP + Pantetheine 4'-phosphate (R02971, EC 2.7.1.33). Catalysed by type III pantothenate kinase: coaX.
N-((R)-Pantothenoyl)-L-cysteine => (R)-4'-Phosphopantothenoyl-L-cysteine. ATP + N-((R)-Pantothenoyl)-L-cysteine <=> ADP + (R)-4'-Phosphopantothenoyl-L-cysteine (R04391, EC 2.7.1.33). Catalysed by type III pantothenate kinase: coaX.

Modules complete in this genome:
Valine/isoleucine biosynthesis, pyruvate => valine / 2-oxobutanoate => isoleucine (M00019)
Pantothenate biosynthesis, valine/L-aspartate => pantothenate (M00119)
Coenzyme A biosynthesis, pantothenate => CoA (M00120)
